Quorum sensing - Leptospira noguchii
KEGG pathway lno02024
Organism: Leptospira noguchii (Prokaryotes > Bacteria > Spirochaetota > Leptospira)
Genes are placed on KEGG's reference pathway by orthology. The organism may not use every step.
Class: Cellular Processes > Cellular community - prokaryotes

## Genes
  hfq (MAL08_07255): RNA chaperone Hfq [K03666]
  trpE (MAL08_15380): anthranilate synthase component I [K01657; EC 4.1.3.27]
  MAL08_15385: aminodeoxychorismate/anthranilate synthase component II [K01658; EC 4.1.3.27]
  MAL08_10940: glycosyltransferase family 2 protein [K12990; EC 2.4.1.-]
  MAL08_00500: long-chain fatty acid--CoA ligase [K01897; EC 6.2.1.3]
  MAL08_09380: long-chain fatty acid--CoA ligase [K01897; EC 6.2.1.3]
  MAL08_09905: AMP-binding protein [K01897; EC 6.2.1.3]
  MAL08_18175: long-chain fatty acid--CoA ligase [K01897; EC 6.2.1.3]
  MAL08_05515: bifunctional diaminohydroxyphosphoribosylaminopyrimidine deaminase/5-amino-6-(5-phosphoribosylamino)uracil reductase [K11752; EC 3.5.4.26, 1.1.1.193]
  MAL08_15160: ABC transporter substrate-binding protein [K02035]
  MAL08_14735: ABC transporter permease [K02033]
  MAL08_14730: ABC transporter permease subunit [K02034]
  MAL08_09760: ATP-binding cassette domain-containing protein [K02031]
  MAL08_17150: ABC transporter ATP-binding protein [K02031]
  MAL08_03170: ATP-binding cassette domain-containing protein [K02032]
  MAL08_17155: ABC transporter ATP-binding protein [K02032]
  yidC (MAL08_00795): membrane protein insertase YidC [K03217]
  secE (MAL08_14430): preprotein translocase subunit SecE [K03073]
  secG (MAL08_10820): preprotein translocase subunit SecG [K03075]
  secY (MAL08_04535): preprotein translocase subunit SecY [K03076]
  yajC (MAL08_05495): preprotein translocase subunit YajC [K03210]
  secA (MAL08_08065): preprotein translocase subunit SecA [K03070; EC 7.4.2.8]
